# Coenzyme metabolism > prenylquinone biosynthesis > 4-hydroxybenzoate biosynthesis

Organism: Durio zibethinus
Source: MapMan bin assignment (PLAZA 5.0)

Coenzyme metabolism > prenylquinone biosynthesis > 4-hydroxybenzoate biosynthesis > p-coumarate:CoA ligase (4CL) (7):
Duzib128G1832, Duzib150G0098, Duzib160G0899, Duzib177G0230, Duzib192G0682, Duzib192G0703, Duzib235G1393

Identifier: 7.8.1
Parent bin: Coenzyme metabolism > prenylquinone biosynthesis
Child terms with annotated genes: Coenzyme metabolism > prenylquinone biosynthesis > 4-hydroxybenzoate biosynthesis > p-coumarate:CoA ligase (4CL) (7)
